One subsystem of EMBL GEMs Xenophilus azovorans DSM 13620, a genome-scale metabolic model of Xenophilus azovorans DSM 13620: 3 reactions and 6 genes.
The model file names no subsystems; reactions are grouped by the subsystem or pathway that their identifiers have in BiGG, VMH, KEGG or MetaCyc, so a group may be only a fragment of its pathway.

reaction | equation | compartment | EC | gene rule | PMID
Glyoxalate carboligase | 2 Glyoxylate + H+ → 2-Hydroxy-3-oxopropanoate + CO2 | cytosol | 4.1.1.47 | WP_038203099.1 | -
Glycolate dehydrogenase (NAD) | Glyoxylate + H+ + NADH → Glycolate + NAD+ | cytosol | 1.1.1.79 | WP_011517523.1 or WP_038201698.1 or WP_038212292.1 or WP_038213769.1 or WP_038216175.1 | -
Glycolate dehydrogenase (NADP) | Glyoxylate + H+ + NADPH → Glycolate + NADP+ | cytosol | 1.1.1.79 | WP_011517523.1 or WP_038212292.1 or WP_038213769.1 or WP_038216175.1 | -

Subsystem: Glyoxylate Metabolism